Regulon: Sevir.5G318000 targets
Species: Setaria viridis
Database: PlantRegMap
Method: promoter motif matches that lie in conserved elements or pass the FunTFBS conservation filter

Targets with a functional binding site (FunTFBS) (28):
Sevir.1G079600, Sevir.1G081600, Sevir.1G097900, Sevir.1G245500, Sevir.1G321800, Sevir.1G366100, Sevir.2G019100, Sevir.2G161300, Sevir.2G233900, Sevir.2G332200, Sevir.2G350700, Sevir.2G385600, Sevir.2G420800, Sevir.3G025900, Sevir.3G203200, Sevir.3G269000, Sevir.3G349400, Sevir.3G353100, Sevir.3G424400, Sevir.4G055700, Sevir.5G017800, Sevir.6G146600, Sevir.7G018900, Sevir.7G172300, Sevir.7G217900,
Sevir.9G149300, Sevir.9G496300, Sevir.9G580600

Targets with a motif in a conserved element (50):
Sevir.9G169800, Sevir.2G447900, Sevir.4G060100, Sevir.7G331500, Sevir.1G320100, Sevir.5G152000, Sevir.9G084100, Sevir.3G070000, Sevir.3G049500, Sevir.7G186700, Sevir.3G159400, Sevir.3G053700, Sevir.3G179500, Sevir.2G242500, Sevir.8G235100, Sevir.3G043300, Sevir.1G373000, Sevir.8G239400, Sevir.9G549900, Sevir.9G320200, Sevir.5G264400, Sevir.2G237600, Sevir.2G386700, Sevir.4G018200, Sevir.3G179600,
Sevir.8G173300, Sevir.4G188000, Sevir.3G070700, Sevir.5G158500, Sevir.3G239800, Sevir.8G201400, Sevir.7G236700, Sevir.2G153700, Sevir.4G200200, Sevir.2G098900, Sevir.2G386600, Sevir.2G338200, Sevir.2G366400, Sevir.1G299000, Sevir.9G104100, Sevir.8G030700, Sevir.3G065300, Sevir.7G236800, Sevir.5G140800, Sevir.9G560800, Sevir.3G162300, Sevir.1G320200, Sevir.7G204800, Sevir.1G049500, Sevir.5G023100
